Nitrate reduction (denitrification) in Teichococcus oryzae

Class: Nitrogen metabolism. Proteins placed by automatic annotation (unreviewed entries).

Sub-pathway: dinitrogen from nitrate
Step 4 of 4: nitrous-oxide reductase (EC 1.7.2.4). Genes: nosZ (F0Q34_19990, A0A5B2TA52)
  N2 + 2 Fe(III)-[cytochrome c] + H2O = nitrous oxide + 2 Fe(II)-[cytochrome c] + 2 H(+) [RHEA:43108]
